A KEGG organism pathway
Organism: Shewanella khirikhana (Prokaryotes > Bacteria > other Gammaproteobacteria > Shewanella)
Projected from a reference pathway through KEGG orthologs, so not all of it need apply to this organism.

## Reaction sequence 1
1. Tetrahydrofolate <=> 5,10-Methylenetetrahydrofolate. 5,10-Methylenetetrahydrofolate + Glycine + H2O <=> Tetrahydrofolate + L-Serine (R00945, EC 2.1.2.1). Catalysed by glycine hydroxymethyltransferase: glyA (STH12_00555).
2. 5,10-Methylenetetrahydrofolate <=> 5,10-Methenyltetrahydrofolate. 5,10-Methylenetetrahydrofolate + NADP+ <=> 5,10-Methenyltetrahydrofolate + NADPH (R01220, EC 1.5.1.5). Catalysed by methylenetetrahydrofolate dehydrogenase (NADP+) / methenyltetrahydrofolate cyclohydrolase: folD (STH12_00786).
3. 5,10-Methenyltetrahydrofolate <=> 10-Formyltetrahydrofolate. 5,10-Methenyltetrahydrofolate + H2O <=> 10-Formyltetrahydrofolate + H+ (R01655, EC 3.5.4.9). Catalysed by methylenetetrahydrofolate dehydrogenase (NADP+) / methenyltetrahydrofolate cyclohydrolase: folD.
4. 10-Formyltetrahydrofolate <=> Tetrahydrofolate. Tetrahydrofolate + Formate + ATP <=> ADP + Orthophosphate + 10-Formyltetrahydrofolate (R00943, EC 6.3.4.3). Catalysed by formate--tetrahydrofolate ligase: fhs (STH12_00022).

## Further reactions
- Betaine aldehyde => Betaine. Betaine aldehyde + NAD+ + H2O <=> Betaine + NADH + 2 H+ (R02565, EC 1.2.1.8). Catalysed by betaine-aldehyde dehydrogenase: gbsA (STH12_03785).
- Betaine aldehyde => Betaine. Betaine aldehyde + NADP+ + H2O <=> Betaine + NADPH + 2 H+ (R02566, EC 1.2.1.8). Catalysed by betaine-aldehyde dehydrogenase: gbsA.
- L-Methionine => S-Adenosyl-L-methionine. Orthophosphate + Diphosphate + S-Adenosyl-L-methionine <=> ATP + L-Methionine + H2O (R00177, EC 2.5.1.6). Catalysed by S-adenosylmethionine synthetase: metK (STH12_02636), strL (STH12_03059).
- 5-Methyltetrahydrofolate <=> Tetrahydrofolate. 5-Methyltetrahydrofolate + L-Homocysteine <=> Tetrahydrofolate + L-Methionine (R00946, EC 2.1.1.13). Catalysed by 5-methyltetrahydrofolate--homocysteine methyltransferase: metH (STH12_00279).
- Tetrahydrofolate <=> 5,10-Methylenetetrahydrofolate. [Protein]-S8-aminomethyldihydrolipoyllysine + Tetrahydrofolate <=> Dihydrolipoylprotein + 5,10-Methylenetetrahydrofolate + Ammonia (R04125, EC 2.1.2.10). Catalysed by glycine cleavage system T protein (aminomethyltransferase): gcvT (STH12_02598).
- 5,10-Methylenetetrahydrofolate <=> Dihydrofolate. dUMP + 5,10-Methylenetetrahydrofolate <=> Dihydrofolate + dTMP (R02101, EC 2.1.1.45). Catalysed by thymidylate synthase: thyA (STH12_00397).
- Dihydrofolate <=> Tetrahydrofolate. Tetrahydrofolate + NAD+ <=> Dihydrofolate + NADH + H+ (R00936, EC 1.5.1.3). Catalysed by dihydrofolate reductase: dhfrIII (STH12_02702).
- Dihydrofolate <=> Tetrahydrofolate. Tetrahydrofolate + NADP+ <=> Dihydrofolate + NADPH + H+ (R00939, EC 1.5.1.3). Catalysed by dihydrofolate reductase: dhfrIII.
- 5,10-Methylenetetrahydrofolate => 5-Methyltetrahydrofolate. 5-Methyltetrahydrofolate + NAD+ <=> 5,10-Methylenetetrahydrofolate + NADH + H+ (R07168, EC 1.5.1.54). Catalysed by methylenetetrahydrofolate reductase (NADH): metF (STH12_04233).
- 5,10-Methenyltetrahydrofolate => Folinic acid. Folinic acid <=> 5,10-Methenyltetrahydrofolate + H2O (R02300, EC 2.1.2.10). Catalysed by glycine cleavage system T protein (aminomethyltransferase): gcvT.
- Folinic acid => 5,10-Methenyltetrahydrofolate. ATP + Folinic acid + H+ <=> ADP + Orthophosphate + 5,10-Methenyltetrahydrofolate (R02301, EC 6.3.3.2). Catalysed by 5-formyltetrahydrofolate cyclo-ligase: STH12_02603.
- 5,10-Methenyltetrahydrofolate => Tetrahydrofolate. 5'-Phosphoribosylglycinamide + 5,10-Methenyltetrahydrofolate + H2O <=> 5'-Phosphoribosyl-N-formylglycinamide + Tetrahydrofolate (R04326, EC 2.1.2.2). Catalysed by phosphoribosylglycinamide formyltransferase 1: purN (STH12_01833).
- 10-Formyltetrahydrofolate => Tetrahydrofolate. 10-Formyltetrahydrofolate + H2O <=> Formate + Tetrahydrofolate (R00944, EC 3.5.1.10). Catalysed by formyltetrahydrofolate deformylase: purU (STH12_00689).
- 10-Formyltetrahydrofolate <=> Tetrahydrofolate. 10-Formyltetrahydrofolate + 5'-Phosphoribosylglycinamide <=> Tetrahydrofolate + 5'-Phosphoribosyl-N-formylglycinamide (R04325, EC 2.1.2.2). Catalysed by phosphoribosylglycinamide formyltransferase 1: purN.
- 10-Formyltetrahydrofolate <=> Tetrahydrofolate. 10-Formyltetrahydrofolate + 1-(5'-Phosphoribosyl)-5-amino-4-imidazolecarboxamide <=> Tetrahydrofolate + 1-(5'-Phosphoribosyl)-5-formamido-4-imidazolecarboxamide (R04560, EC 2.1.2.3). Catalysed by phosphoribosylaminoimidazolecarboxamide formyltransferase / IMP cyclohydrolase: purH (STH12_04096).
- Folate => Tetrahydrofolate. Tetrahydrofolate + 2 NAD+ <=> Folate + 2 NADH + 2 H+ (R00937, EC 1.5.1.3). Catalysed by dihydrofolate reductase: dhfrIII.
- Folate => Tetrahydrofolate. Tetrahydrofolate + 2 NADP+ <=> Folate + 2 NADPH + 2 H+ (R00940, EC 1.5.1.3). Catalysed by dihydrofolate reductase: dhfrIII.
- Folate <=> Dihydrofolate. Dihydrofolate + NAD+ <=> Folate + NADH + H+ (R02235, EC 1.5.1.3). Catalysed by dihydrofolate reductase: dhfrIII.
- Folate <=> Dihydrofolate. Dihydrofolate + NADP+ <=> Folate + NADPH + H+ (R02236, EC 1.5.1.3). Catalysed by dihydrofolate reductase: dhfrIII.

## Other genes on the map
- gcvP (STH12_02596): Glycine dehydrogenase (decarboxylating) [K00281; EC 1.4.4.2]
- lpdA (STH12_04075): Dihydrolipoyl dehydrogenase [K00382; EC 1.8.1.4]
- gcvH (STH12_02597): Glycine cleavage system H protein [K02437]

Name of this pathway: One carbon pool by folate - Shewanella khirikhana
KEGG pathway skh00670
Class: Metabolism > Metabolism of cofactors and vitamins

## Modules complete in this genome
- Tetrahydrofolate biosynthesis, GTP => THF (M00126)
- C1-unit interconversion, prokaryotes (M00140)
- Glycine cleavage system (M00621)
